One subsystem of L2_c (haecon-GEM), a genome-scale metabolic model of Haemonchus contortus: 9 reactions and 11 genes.

1. MAR03250, EC 1.3.8.7, 1.3.8.8, 1.3.8.9, 1.3.99.-
   FAD + palmitoleoyl-CoA → FADH2 + trans,cis-hexadeca-2,9-dienoyl-CoA  (mitochondria)
   Genes: V3C99_007870 or V3C99_013637

2. MAR03252, EC 4.2.1.17
   H2O + trans,cis-hexadeca-2,9-dienoyl-CoA → (S)-3-hydroxypalmitoleoyl-CoA  (mitochondria)
   Genes: V3C99_004001 and V3C99_005832 and V3C99_013974

3. MAR03254, EC 1.1.1.35, 1.1.1.211
   (S)-3-hydroxypalmitoleoyl-CoA + NAD+ → 3-oxopalmitoleoyl-CoA + H+ + NADH  (mitochondria)
   Genes: V3C99_005832 and V3C99_009075 and V3C99_018939

4. MAR03256, EC 2.3.1.16, 1.1.1.211
   3-oxopalmitoleoyl-CoA + CoA → (7Z)-tetradecenoyl-CoA + acetyl-CoA  (mitochondria)
   Genes: V3C99_000507 and V3C99_002456 and V3C99_005832

5. MAR03258, EC 1.3.8.7, 1.3.8.8, 1.3.8.9, 1.3.99.-
   (7Z)-tetradecenoyl-CoA + FAD → FADH2 + trans,cis-myristo-2,7-dienoyl-CoA  (mitochondria)
   Genes: V3C99_007870 or V3C99_013637

6. MAR03260, EC 4.2.1.17
   H2O + trans,cis-myristo-2,7-dienoyl-CoA → cis-(3S)-hydroxytetradec-7-enoyl-CoA  (mitochondria)
   Genes: V3C99_004001 and V3C99_005832 and V3C99_013974

7. MAR03262, EC 1.1.1.35, 1.1.1.211
   cis-(3S)-hydroxytetradec-7-enoyl-CoA + NAD+ → 3-oxomyrist-7-enoyl-CoA + H+ + NADH  (mitochondria)
   Genes: V3C99_005832 and V3C99_009075 and V3C99_018939

8. MAR03264, EC 2.3.1.16, 1.1.1.211
   3-oxomyrist-7-enoyl-CoA + CoA → (5Z)-dodecenoyl-CoA + acetyl-CoA  (mitochondria)
   Genes: V3C99_000507 and V3C99_002456 and V3C99_005832

9. 3-cis-Dodecenoyl-CoA delta3-cis-delta2-trans-isomerase, EC 5.3.3.8, 5.3.3.-
   (5Z)-dodecenoyl-CoA → (2E)-dodecenoyl-CoA  (mitochondria)
   Genes: V3C99_011883 or V3C99_013502

Subsystem: Beta oxidation of unsaturated fatty acids (n-7) (mitochondrial)